UMP biosynthesis via salvage pathway in Salipiger profundus

Class: Pyrimidine metabolism. Proteins placed by automatic annotation (unreviewed entries).

Sub-pathway: UMP from uracil
Step 1 of 1: uracil phosphoribosyltransferase (EC 2.4.2.9). Genes: upp (Ga0080559_TMP1049, A0A1U7D179)
  UMP + diphosphate = 5-phospho-alpha-D-ribose 1-diphosphate + uracil [RHEA:13017]
